AGORA2 Oscillibacter ruminantium GH1: Cholesterol metabolism
Organism: Oscillibacter ruminantium GH1
4 reactions and 3 genes.
Reactions are grouped by the subsystem they have in other AGORA2 strains.

1. Dimethylallyltranstransferase (DMATT), EC 2.5.1.1
   Dimethylallyl diphosphate + Isopentenyl diphosphate => Geranyl diphosphate + Diphosphate  (cytoplasm)
   Genes: ON16_RS09575 and unknown genes and ON16_RS09575
   Rhea 22411; KEGG R01658; MetaNetX MNXR97512

2. Geranyltranstransferase (GRTT), EC 2.5.1.10
   Geranyl diphosphate + Isopentenyl diphosphate => Farnesyl diphosphate + Diphosphate  (cytoplasm)
   Genes: ON16_RS09575 and unknown gene and ON16_RS09575 and unknown gene
   Rhea 19364; KEGG R02003; MetaNetX MNXR99634

3. Farnesyltranstransferase (FRTT), EC 2.5.1.29
   Farnesyl diphosphate + Isopentenyl diphosphate => 2-trans,6-trans,10-trans-geranylgeranyl diphosphate(3-) + Diphosphate  (cytoplasm)
   Genes: ON16_RS09575 or ON16_RS14405
   MetaNetX MNXR55435

4. Farnesyltranstransferase (Trans, Trans, Cis-Geranylgeranyl Diphosphate-Generating) (FT), EC 2.5.1.-
   Farnesyl diphosphate + Isopentenyl diphosphate => Diphosphate + trans,trans,cis-Geranylgeranyl diphosphate  (cytoplasm)
   Genes: ON16_RS08835
   MetaNetX MNXR99666

Genes: ON16_RS09575, ON16_RS14405, ON16_RS08835